Heme O biosynthesis in Brevundimonas abyssalis TAR-001

Class: Porphyrin-containing compound metabolism. Proteins placed by automatic annotation (unreviewed entries).

Sub-pathway: heme O from protoheme
Step 1 of 1: heme o synthase (EC 2.5.1.141). Genes: ctaB (MBEBAB_1114, A0A8E0KKP9)
  heme b + (2E,6E)-farnesyl diphosphate + H2O = Fe(II)-heme o + diphosphate [RHEA:28070]
